Chlorophyll biosynthesis in Maribacter cobaltidurans

Class: Porphyrin-containing compound metabolism. Proteins placed by automatic annotation (unreviewed entries).

Member: 3,8-divinyl protochlorophyllide a 8-vinyl-reductase (NADPH) (EC 1.3.1.75). Genes: CJ263_19600 (A0A223VA43)
  protochlorophyllide a + NADP(+) = 3,8-divinyl protochlorophyllide a + NADPH + H(+) [RHEA:48884]
